One subsystem of cokagem C.okamuranus carotenoid curated, a genome-scale metabolic model of Cladosiphon okamuranus: 3 reactions and 3 genes.

reaction | equation | compartment | EC | gene rule | PMID
sulfate adenylyltransferase | H+ + sulfate + ATP <-> diphosphate + adenosine 5'-phosphosulfate | cytosol | - | (g5395.t1) or (g8943.t1) | -
phosphoadenylyl-sulfate reductase | adenosine 5'-phosphosulfate + a reduced thioredoxin -> AMP + an oxidized thioredoxin + sulfite + 2 H+ | cytosol | - | g12534.t1 | -
hydrogen-sulfide:NADP+ oxidoreductase | 3 NADPH + 5 H+ + sulfite -> 3 NADP+ + 3 H2O + hydrogen sulfide | cytosol | - | - | -

Genes: g12534.t1, g5395.t1, g8943.t1

Subsystem: assimilatory sulfate reduction III